A KEGG organism pathway
Organism: Rahnella bonaserana (Prokaryotes > Bacteria > Enterobacteria > Rahnella)
Projected from a reference pathway through KEGG orthologs, so not all of it need apply to this organism.

## Reactions
  Palmitoyl-CoA => Hexadecanoic acid. Palmitoyl-CoA + H2O <=> CoA + Hexadecanoic acid (R01274, EC 3.1.2.2, 3.1.2.20, 3.1.2.-). Catalysed by acyl-CoA thioesterase I: tesA (QNM34_16970); acyl-CoA thioesterase II: tesB (QNM34_17185).

The pathway described above: Biosynthesis of unsaturated fatty acids - Rahnella bonaserana
KEGG pathway rbon01040
Class: Metabolism > Lipid metabolism
